Organism: Rubellimicrobium mesophilum DSM 19309. Proteins placed by automatic annotation (unreviewed entries).

Member: lipid IVA 3-deoxy-D-manno-octulosonic acid transferase (EC 2.4.99.12). Genes: Rumeso_03736 (A0A017HLM8), Rumeso_01234 (A0A017HRL5)
  lipid IVA (E. coli) + CMP-3-deoxy-beta-D-manno-octulosonate = alpha-Kdo-(2->6)-lipid IVA (E. coli) + CMP + H(+) [RHEA:28066]

Pathway: LPS core biosynthesis (bacterial outer membrane biogenesis) in Rubellimicrobium mesophilum DSM 19309.
